Pathway: Lysosome - Lutimonas zeaxanthinifaciens
KEGG pathway luy04142
Organism: Lutimonas zeaxanthinifaciens (Prokaryotes > Bacteria > Bacteroidota > Lutimonas)
The steps and any description are KEGG's general ones. This genome's genes are matched to them by orthology.
Class: Cellular Processes > Transport and catabolism

Genes
- QZH61_11075: glycoside hydrolase family 30 protein [K01201; EC 3.2.1.45]
- QZH61_11100: glycoside hydrolase family 30 protein [K01201; EC 3.2.1.45]
- QZH61_05970: glycoside hydrolase family 2 TIM barrel-domain containing protein [K01195; EC 3.2.1.31]
- QZH61_14945: alpha-L-fucosidase [K01206; EC 3.2.1.51]
- QZH61_05000: family 20 glycosylhydrolase [K12373; EC 3.2.1.52]
- QZH61_12070: family 20 glycosylhydrolase [K12373; EC 3.2.1.52]
- QZH61_12095: family 20 glycosylhydrolase [K12373; EC 3.2.1.52]
